Post-translational modification: synthesis of GPI-anchored proteins

Organism: Caenorhabditis elegans
Source: Reactome R-CEL-163125; GO: C-terminal protein lipidation (GO:0006501)

Inferred computationally, by protein orthology, from the curated human pathway; names of forms and residue numbers follow that pathway's proteins.

Part of: Post-translational protein modification
Contains the pathways:
- Synthesis of glycosylphosphatidylinositol (GPI)

Genes (sub-pathways included) (5): pigb-1, pigl-1, pign-1, pigv-1, pigw-1